# Pyruvate metabolism - Myroides odoratimimus
KEGG pathway mod00620
Organism: Myroides odoratimimus (Prokaryotes > Bacteria > Bacteroidota > Myroides)
Projected from a reference pathway through KEGG orthologs, so not all of it need apply to this organism.
Class: Metabolism > Carbohydrate metabolism

Pyruvate oxidation, pyruvate => acetyl-CoA (module M00307, complete in this genome):
Step 1: Pyruvate + Thiamin diphosphate => 2-(alpha-Hydroxyethyl)thiamine diphosphate. Pyruvate + Thiamin diphosphate <=> 2-(alpha-Hydroxyethyl)thiamine diphosphate + CO2 (R00014, EC 1.2.4.1). Catalysed by pyruvate dehydrogenase E1 component subunit alpha: AS202_02800; pyruvate dehydrogenase E1 component subunit beta: AS202_08770.
Step 2: 2-(alpha-Hydroxyethyl)thiamine diphosphate + Enzyme N6-(lipoyl)lysine <=> [Dihydrolipoyllysine-residue acetyltransferase] S-acetyldihydrolipoyllysine + Thiamin diphosphate (R03270, EC 1.2.4.1). Catalysed by pyruvate dehydrogenase E1 component subunit alpha: AS202_02800; pyruvate dehydrogenase E1 component subunit beta: AS202_08770.
Step 3: [Dihydrolipoyllysine-residue acetyltransferase] S-acetyldihydrolipoyllysine <=> Acetyl-CoA + Enzyme N6-(dihydrolipoyl)lysine. Acetyl-CoA + Enzyme N6-(dihydrolipoyl)lysine <=> CoA + [Dihydrolipoyllysine-residue acetyltransferase] S-acetyldihydrolipoyllysine (R02569, EC 2.3.1.12). Catalysed by pyruvate dehydrogenase E2 component (dihydrolipoyllysine-residue acetyltransferase): AS202_02795.
* Alternative to steps 1-3: Pyruvate => Acetyl-CoA. Pyruvate + CoA + NAD+ <=> Acetyl-CoA + CO2 + NADH + H+ (R00209, EC 1.2.1.104). Catalysed by pyruvate dehydrogenase E1 component subunit alpha: AS202_02800; pyruvate dehydrogenase E1 component subunit beta: AS202_08770; dihydrolipoyl dehydrogenase: AS202_09425, AS202_14465; pyruvate dehydrogenase E2 component (dihydrolipoyllysine-residue acetyltransferase): AS202_02795.
Step 4: Enzyme N6-(dihydrolipoyl)lysine <=> Enzyme N6-(lipoyl)lysine. Enzyme N6-(dihydrolipoyl)lysine + NAD+ <=> Enzyme N6-(lipoyl)lysine + NADH + H+ (R07618, EC 1.8.1.4). Catalysed by dihydrolipoyl dehydrogenase: AS202_09425, AS202_14465.

Further reactions:
* (S)-Malate <=> Pyruvate + CO2. (S)-Malate + NADP+ <=> Pyruvate + CO2 + NADPH + H+ (R00216, EC 1.1.1.40). Catalysed by malate dehydrogenase (oxaloacetate-decarboxylating)(NADP+): AS202_08210.
* Oxaloacetate <=> (S)-Malate. (S)-Malate + NAD+ <=> Oxaloacetate + NADH + H+ (R00342, EC 1.1.1.37). Catalysed by malate dehydrogenase: AS202_12340.
* Phosphoenolpyruvate => Pyruvate. ATP + Pyruvate <=> ADP + Phosphoenolpyruvate (R00200, EC 2.7.1.40). Catalysed by pyruvate kinase: AS202_04585.
* Acetate <=> Acetyl adenylate. ATP + Acetate <=> Diphosphate + Acetyl adenylate (R00316, EC 6.2.1.1). Catalysed by acetyl-CoA synthetase: AS202_19535.
* Acetyl adenylate <=> Acetyl-CoA. Acetyl adenylate + CoA <=> AMP + Acetyl-CoA (R00236, EC 6.2.1.1). Catalysed by acetyl-CoA synthetase: AS202_19535.
* Acetyl-CoA => Acetoacetyl-CoA. 2 Acetyl-CoA <=> CoA + Acetoacetyl-CoA (R00238, EC 2.3.1.9). Catalysed by acetyl-CoA C-acetyltransferase: AS202_00670.
* Acetate <=> Acetyl-CoA. Succinyl-CoA + Acetate <=> Acetyl-CoA + Succinate (R10343, EC 2.8.3.18). Catalysed by succinyl-CoA:acetate CoA-transferase: AS202_13490.
* Acetyl-CoA => Malonyl-CoA. ATP + Acetyl-CoA + HCO3- <=> ADP + Orthophosphate + Malonyl-CoA (R00742, EC 6.4.1.2). Catalysed by acetyl-CoA carboxylase, biotin carboxylase subunit: AS202_06610; acetyl-CoA carboxylase carboxyl transferase subunit alpha: AS202_00770; acetyl-CoA carboxylase carboxyl transferase subunit beta: AS202_08715; acetyl-CoA carboxylase biotin carboxyl carrier protein: AS202_06615.
* Acetyl-CoA => alpha-Isopropylmalate. alpha-Isopropylmalate + CoA <=> Acetyl-CoA + 3-Methyl-2-oxobutanoic acid + H2O (R01213, EC 2.3.3.13). Catalysed by 2-isopropylmalate synthase: AS202_10195.
* (R)-Lactate => Pyruvate. (R)-Lactate + Acceptor <=> Pyruvate + Reduced acceptor (R00297, EC 1.1.99.6). Catalysed by D-lactate dehydrogenase: AS202_16420.
* (R)-Lactate <=> Pyruvate. (R)-Lactate + NAD+ <=> Pyruvate + NADH + H+ (R00704, EC 1.1.1.28). Catalysed by D-lactate dehydrogenase: AS202_07870.
* Oxaloacetate <=> Phosphoenolpyruvate. ATP + Oxaloacetate <=> ADP + Phosphoenolpyruvate + CO2 (R00341, EC 4.1.1.49). Catalysed by phosphoenolpyruvate carboxykinase (ATP): AS202_03685.
* Phosphoenolpyruvate => Pyruvate. Nucleoside triphosphate + Pyruvate <=> NDP + Phosphoenolpyruvate (R02320, EC 2.7.1.40). Catalysed by pyruvate kinase: AS202_04585.
* (S)-Malate <=> Fumarate. (S)-Malate <=> Fumarate + H2O (R01082, EC 4.2.1.2). Catalysed by fumarate hydratase, class I: AS202_04310; fumarate hydratase, class II: fumC (AS202_00575).
* (S)-Malate <=> Oxaloacetate. (S)-Malate + FAD <=> Oxaloacetate + FADH2 (R01257, EC 1.1.5.4). Catalysed by malate dehydrogenase (quinone): AS202_13275.
* Ethanol <=> Acetaldehyde. Ethanol + NADP+ <=> Acetaldehyde + NADPH + H+ (R00746, EC 1.1.1.2). Catalysed by alcohol dehydrogenase (NADP+): AS202_12510.
* Acetaldehyde <=> Acetate. Acetaldehyde + NAD+ + H2O <=> Acetate + NADH + H+ (R00710, EC 1.2.1.3). Catalysed by aldehyde dehydrogenase (NAD+): AS202_13070.
* Ethanol <=> Acetaldehyde. Ethanol + NAD+ <=> Acetaldehyde + NADH + H+ (R00754, EC 1.1.1.1). Catalysed by alcohol dehydrogenase, propanol-preferring: AS202_17980.
* (R)-S-Lactoylglutathione => (R)-Lactate. (R)-S-Lactoylglutathione + H2O <=> Glutathione + (R)-Lactate (R01736, EC 3.1.2.6). Catalysed by hydroxyacylglutathione hydrolase: AS202_06800, AS202_04025.
* (R)-S-Lactoylglutathione <=> Methylglyoxal. (R)-S-Lactoylglutathione <=> Glutathione + Methylglyoxal (R02530, EC 4.4.1.5). Catalysed by lactoylglutathione lyase: AS202_01910.

Modules complete in this genome:
* Pyruvate oxidation, pyruvate => acetyl-CoA (M00307)
